Organism: Capsella rubella
Source: PlantRegMap
Method: promoter motif matches that lie in conserved elements or pass the FunTFBS conservation filter

Targets with a functional binding site (FunTFBS) (105):
Carubv10000190m.g, Carubv10000194m.g, Carubv10000205m.g, Carubv10000312m.g, Carubv10000802m.g, Carubv10000846m.g, Carubv10000867m.g, Carubv10000962m.g, Carubv10001065m.g, Carubv10001247m.g, Carubv10001383m.g, Carubv10001559m.g, Carubv10001581m.g, Carubv10002234m.g, Carubv10002441m.g, Carubv10002584m.g, Carubv10003260m.g, Carubv10003339m.g, Carubv10003639m.g, Carubv10003704m.g, Carubv10004465m.g, Carubv10004691m.g, Carubv10004859m.g, Carubv10005022m.g, Carubv10005042m.g,
Carubv10005058m.g, Carubv10005227m.g, Carubv10005263m.g, Carubv10005612m.g, Carubv10005640m.g, Carubv10005776m.g, Carubv10005979m.g, Carubv10006473m.g, Carubv10007016m.g, Carubv10008680m.g, Carubv10008743m.g, Carubv10008756m.g, Carubv10008787m.g, Carubv10009342m.g, Carubv10009410m.g, Carubv10009556m.g, Carubv10009878m.g, Carubv10010280m.g, Carubv10010364m.g, Carubv10010586m.g, Carubv10010706m.g, Carubv10010957m.g, Carubv10011102m.g, Carubv10011887m.g, Carubv10011889m.g,
Carubv10012274m.g, Carubv10012415m.g, Carubv10012784m.g, Carubv10012856m.g, Carubv10012883m.g, Carubv10012945m.g, Carubv10012955m.g, Carubv10013185m.g, Carubv10013395m.g, Carubv10013409m.g, Carubv10013496m.g, Carubv10013574m.g, Carubv10013642m.g, Carubv10013898m.g, Carubv10013935m.g, Carubv10014313m.g, Carubv10014620m.g, Carubv10014676m.g, Carubv10014743m.g, Carubv10014747m.g, Carubv10014843m.g, Carubv10015242m.g, Carubv10015501m.g, Carubv10015865m.g, Carubv10016434m.g,
Carubv10017140m.g, Carubv10017425m.g, Carubv10017513m.g, Carubv10017540m.g, Carubv10018805m.g, Carubv10020861m.g, Carubv10020889m.g, Carubv10021070m.g, Carubv10021823m.g, Carubv10022393m.g, Carubv10022703m.g, Carubv10022942m.g, Carubv10023166m.g, Carubv10023338m.g, Carubv10023453m.g, Carubv10023558m.g, Carubv10023985m.g, Carubv10024199m.g, Carubv10025216m.g, Carubv10025258m.g, Carubv10026216m.g, Carubv10026217m.g, Carubv10026460m.g, Carubv10026756m.g, Carubv10026854m.g,
Carubv10026867m.g, Carubv10026928m.g, Carubv10027038m.g, Carubv10027109m.g, Carubv10028583m.g

Targets with a motif in a conserved element (379):
Carubv10019491m.g, Carubv10003711m.g, Carubv10010262m.g, Carubv10008933m.g, Carubv10026264m.g, Carubv10003498m.g, Carubv10012757m.g, Carubv10017216m.g, Carubv10009873m.g, Carubv10027138m.g, Carubv10023464m.g, Carubv10022781m.g, Carubv10023624m.g, Carubv10008381m.g, Carubv10005701m.g, Carubv10027999m.g, Carubv10003440m.g, Carubv10018758m.g, Carubv10014025m.g, Carubv10027071m.g, Carubv10004412m.g, Carubv10000595m.g, Carubv10017279m.g, Carubv10012842m.g, Carubv10012831m.g,
Carubv10019795m.g, Carubv10025940m.g, Carubv10013439m.g, Carubv10014101m.g, Carubv10021044m.g, Carubv10008966m.g, Carubv10022790m.g, Carubv10007663m.g, Carubv10001188m.g, Carubv10026717m.g, Carubv10013530m.g, Carubv10008551m.g, Carubv10002702m.g, Carubv10012761m.g, Carubv10027679m.g, Carubv10017143m.g, Carubv10023556m.g, Carubv10020775m.g, Carubv10009058m.g, Carubv10004578m.g, Carubv10016479m.g, Carubv10019955m.g, Carubv10024763m.g, Carubv10021408m.g, Carubv10013779m.g,
Carubv10018798m.g, Carubv10024331m.g, Carubv10026684m.g, Carubv10017864m.g, Carubv10019439m.g, Carubv10022647m.g, Carubv10020467m.g, Carubv10023860m.g, Carubv10019002m.g, Carubv10019300m.g, Carubv10023266m.g, Carubv10009676m.g, Carubv10010266m.g, Carubv10012982m.g, Carubv10002314m.g, Carubv10027285m.g, Carubv10024628m.g, Carubv10001014m.g, Carubv10009083m.g, Carubv10013941m.g, Carubv10013732m.g, Carubv10009943m.g, Carubv10014223m.g, Carubv10004770m.g, Carubv10003319m.g,
Carubv10017077m.g, Carubv10021327m.g, Carubv10004810m.g, Carubv10022099m.g, Carubv10020399m.g, Carubv10007995m.g, Carubv10027042m.g, Carubv10024365m.g, Carubv10004845m.g, Carubv10010212m.g, Carubv10008159m.g, Carubv10008695m.g, Carubv10008576m.g, Carubv10006041m.g, Carubv10013390m.g, Carubv10027046m.g, Carubv10002132m.g, Carubv10014880m.g, Carubv10005763m.g, Carubv10026425m.g, Carubv10000600m.g, Carubv10026978m.g, Carubv10004808m.g, Carubv10007803m.g, Carubv10020208m.g,
Carubv10010719m.g, Carubv10008224m.g, Carubv10026288m.g, Carubv10011706m.g, Carubv10026695m.g, Carubv10005154m.g, Carubv10012151m.g, Carubv10016923m.g, Carubv10009869m.g, Carubv10014404m.g, Carubv10002653m.g, Carubv10001807m.g, Carubv10003437m.g, Carubv10028602m.g, Carubv10020854m.g, Carubv10010712m.g, Carubv10018819m.g, Carubv10014295m.g, Carubv10016307m.g, Carubv10010976m.g, Carubv10004192m.g, Carubv10027310m.g, Carubv10011803m.g, Carubv10016584m.g, Carubv10012998m.g,
Carubv10020671m.g, Carubv10012804m.g, Carubv10005236m.g, Carubv10021954m.g, Carubv10027289m.g, Carubv10021048m.g, Carubv10004258m.g, Carubv10010109m.g, Carubv10025853m.g, Carubv10022748m.g, Carubv10004835m.g, Carubv10008235m.g, Carubv10012681m.g, Carubv10011538m.g, Carubv10018124m.g, Carubv10008114m.g, Carubv10026312m.g, Carubv10024941m.g, Carubv10023342m.g, Carubv10009731m.g, Carubv10012912m.g, Carubv10025652m.g, Carubv10013567m.g, Carubv10022711m.g, Carubv10014791m.g,
Carubv10027069m.g, Carubv10020362m.g, Carubv10001087m.g, Carubv10020447m.g, Carubv10012409m.g, Carubv10007866m.g, Carubv10013855m.g, Carubv10023923m.g, Carubv10020281m.g, Carubv10020022m.g, Carubv10010694m.g, Carubv10000857m.g, Carubv10028020m.g, Carubv10004614m.g, Carubv10003488m.g, Carubv10009674m.g, Carubv10004718m.g, Carubv10021517m.g, Carubv10002135m.g, Carubv10014709m.g, Carubv10001949m.g, Carubv10007414m.g, Carubv10005489m.g, Carubv10005665m.g, Carubv10001742m.g,
Carubv10010458m.g, Carubv10005376m.g, Carubv10000591m.g, Carubv10016003m.g, Carubv10022459m.g, Carubv10018199m.g, Carubv10011206m.g, Carubv10009008m.g, Carubv10026589m.g, Carubv10013678m.g, Carubv10004098m.g, Carubv10026784m.g, Carubv10003310m.g, Carubv10020241m.g, Carubv10017931m.g, Carubv10001956m.g, Carubv10007615m.g, Carubv10002752m.g, Carubv10005424m.g, Carubv10024444m.g, Carubv10014977m.g, Carubv10002388m.g, Carubv10013058m.g, Carubv10018922m.g, Carubv10000314m.g,
Carubv10019876m.g, Carubv10022548m.g, Carubv10002253m.g, Carubv10021529m.g, Carubv10003744m.g, Carubv10017405m.g, Carubv10004640m.g, Carubv10025999m.g, Carubv10027056m.g, Carubv10020755m.g, Carubv10004553m.g, Carubv10016277m.g, Carubv10015104m.g, Carubv10012718m.g, Carubv10016930m.g, Carubv10021364m.g, Carubv10012209m.g, Carubv10017134m.g, Carubv10023788m.g, Carubv10022877m.g, Carubv10005311m.g, Carubv10027950m.g, Carubv10005165m.g, Carubv10026101m.g, Carubv10013257m.g,
Carubv10022203m.g, Carubv10021626m.g, Carubv10025386m.g, Carubv10020728m.g, Carubv10023568m.g, Carubv10016692m.g, Carubv10009726m.g, Carubv10023191m.g, Carubv10002187m.g, Carubv10005779m.g, Carubv10017059m.g, Carubv10017845m.g, Carubv10008397m.g, Carubv10015336m.g, Carubv10024427m.g, Carubv10010185m.g, Carubv10020919m.g, Carubv10010862m.g, Carubv10006342m.g, Carubv10009028m.g, Carubv10010356m.g, Carubv10026297m.g, Carubv10006316m.g, Carubv10013289m.g, Carubv10008685m.g,
Carubv10008692m.g, Carubv10013754m.g, Carubv10010067m.g, Carubv10023868m.g, Carubv10025377m.g, Carubv10008385m.g, Carubv10026268m.g, Carubv10022806m.g, Carubv10026888m.g, Carubv10005922m.g, Carubv10005416m.g, Carubv10004360m.g, Carubv10014033m.g, Carubv10023993m.g, Carubv10028384m.g, Carubv10012481m.g, Carubv10026333m.g, Carubv10000092m.g, Carubv10025343m.g, Carubv10000849m.g, Carubv10001723m.g, Carubv10008371m.g, Carubv10020204m.g, Carubv10003682m.g, Carubv10026487m.g,
Carubv10005700m.g, Carubv10008732m.g, Carubv10022972m.g, Carubv10002110m.g, Carubv10018272m.g, Carubv10015321m.g, Carubv10004971m.g, Carubv10004189m.g, Carubv10016264m.g, Carubv10027070m.g, Carubv10010540m.g, Carubv10014637m.g, Carubv10012292m.g, Carubv10015934m.g, Carubv10015832m.g, Carubv10004052m.g, Carubv10016927m.g, Carubv10014308m.g, Carubv10014817m.g, Carubv10008158m.g, Carubv10009065m.g, Carubv10010092m.g, Carubv10001437m.g, Carubv10001257m.g, Carubv10016808m.g,
Carubv10011004m.g, Carubv10028454m.g, Carubv10022149m.g, Carubv10009029m.g, Carubv10004251m.g, Carubv10001665m.g, Carubv10000097m.g, Carubv10001381m.g, Carubv10008943m.g, Carubv10001147m.g, Carubv10007141m.g, Carubv10010931m.g, Carubv10015405m.g, Carubv10013402m.g, Carubv10025911m.g, Carubv10004613m.g, Carubv10000426m.g, Carubv10000192m.g, Carubv10002217m.g, Carubv10011762m.g, Carubv10027156m.g, Carubv10020195m.g, Carubv10021340m.g, Carubv10013022m.g, Carubv10014413m.g,
Carubv10008333m.g, Carubv10018737m.g, Carubv10002408m.g, Carubv10021185m.g, Carubv10005757m.g, Carubv10012022m.g, Carubv10000237m.g, Carubv10014455m.g, Carubv10016137m.g, Carubv10016180m.g, Carubv10002593m.g, Carubv10006197m.g, Carubv10025778m.g, Carubv10001749m.g, Carubv10004008m.g, Carubv10009227m.g, Carubv10013658m.g, Carubv10023374m.g, Carubv10020323m.g, Carubv10023592m.g, Carubv10019444m.g, Carubv10023272m.g, Carubv10008086m.g, Carubv10024861m.g, Carubv10005013m.g,
Carubv10022954m.g, Carubv10025158m.g, Carubv10007515m.g, Carubv10008568m.g, Carubv10006999m.g, Carubv10002143m.g, Carubv10011301m.g, Carubv10025983m.g, Carubv10005138m.g, Carubv10026099m.g, Carubv10008850m.g, Carubv10005491m.g, Carubv10024302m.g, Carubv10023908m.g, Carubv10024165m.g, Carubv10016492m.g, Carubv10013490m.g, Carubv10016677m.g, Carubv10008520m.g, Carubv10010213m.g, Carubv10014561m.g, Carubv10027096m.g, Carubv10005838m.g, Carubv10009956m.g, Carubv10000905m.g,
Carubv10005370m.g, Carubv10014256m.g, Carubv10019117m.g, Carubv10018790m.g

Regulon: Carubv10018121m.g targets
